Cysteine Metabolism in Streptomyces flavovariabilis NRRL B 16367
Subsystem of EMBL GEMs Streptomyces flavovariabilis NRRL B 16367, a genome-scale metabolic model of Streptomyces flavovariabilis NRRL B 16367. It holds 10 reactions and 17 genes.
The model file names no subsystems; reactions are grouped by the subsystem or pathway that their identifiers have in BiGG, VMH, KEGG or MetaCyc, so a group may be only a fragment of its pathway.

1. Alanyl aminopeptidase (cys-gly), EC 3.4.13.18
   Cys-Gly + H2O → L-Cysteine + Glycine  (cytosol)
   Genes: WP_031130739.1 or WP_031131785.1

2. Cysteine Desulfhydrase, EC 4.4.1.8
   L-Cysteine + H2O → Hydrogen sulfide + Ammonium + Pyruvate  (cytosol)
   Genes: WP_031143539.1 or WP_045296412.1

3. Cysteine synthase, EC 2.5.1.65
   O-Acetyl-L-serine + Hydrogen sulfide → Acetate + L-Cysteine + H+  (cytosol)
   Genes: WP_031130767.1 or WP_031134569.1 or WP_031139454.1 or WP_031140079.1

4. Sulfate adenyltransferase, EC 2.7.7.4
   ATP + GTP + H2O + Sulfate → Adenosine 5'-phosphosulfate + GDP + Phosphate + Diphosphate  (cytosol)
   Genes: WP_030839706.1 or (WP_031133924.1 and WP_031133926.1)

5. Adenylyl-sulfate kinase, EC 2.7.1.25
   Adenosine 5'-phosphosulfate + ATP → ADP + H+ + 3'-Phosphoadenylyl sulfate  (cytosol)
   Genes: WP_037667664.1 or (WP_031133924.1 and WP_031133926.1)

6. Phosphoadenylyl-sulfate reductase (thioredoxin), EC 1.8.4.8
   3'-Phosphoadenylyl sulfate + Reduced thioredoxin → 2 H+ + Adenosine 3',5'-bisphosphate + Sulfite + Oxidized thioredoxin  (cytosol)
   Genes: WP_030847066.1 or WP_031133930.1 or WP_031135712.1

7. 3',5'-bisphosphate nucleotidase, EC 3.1.3.7
   H2O + Adenosine 3',5'-bisphosphate → AMP + Phosphate  (cytosol)

8. Serine O-acetyltransferase, EC 2.3.1.30
   Acetyl-CoA + L-Serine ⇌ O-Acetyl-L-serine + CoA  (cytosol)
   Genes: WP_031143572.1

9. O-acetyl-L-serine sulfhydrylase, EC 2.5.1.47
   O-Acetyl-L-serine + Thiosulfate → Acetate + S-Sulfo-L-cysteine  (cytosol)
   Genes: WP_031130767.1 or WP_031140664.1

10. S-sulfo-L-cysteine sulfite lyase
   2 Reduced glutathione + S-Sulfo-L-cysteine → L-Cysteine + Oxidized glutathione + H+ + Sulfite  (cytosol)